congenital hypomyelinating neuropathy 3
Mus musculus, Rat Genome Database disease ontology annotations

A congenital hypomyelinating neuropathy characterized by polyhydramnios, severe hypotonia, profoundly impaired psychomotor development, severely decreased nerve conduction properties, hypomyelination, and cerebral and cerebellar atrophy that has material basis in homozygous or compound heterozygous mutation in the CNTNAP1 gene on chromosome 17q21. Contractures may also manifest.

Identifier: DOID:0070680
Synonyms: CHN3
Parent terms: is a autosomal recessive disease; is a congenital hypomyelinating neuropathy
Evidence codes: ISO sequence orthology

Genes annotated directly (1):
- Cntnap1 (contactin associated protein-like 1): ISO from OMIM; ISO from ClinVar PMID:25741868
